Pathway: Thiamine metabolism - Fictibacillus phosphorivorans
KEGG pathway fpn00730
Organism: Fictibacillus phosphorivorans (Prokaryotes > Bacteria > Bacilli > Fictibacillus)
Genes are placed on KEGG's reference pathway by orthology. The organism may not use every step.
Class: Metabolism > Metabolism of cofactors and vitamins

Thiamine biosynthesis, prokaryotes, AIR (+ DXP/glycine) => TMP/TPP (module M00895, partly present):
(1) Sulfur-carrier protein => Adenylyl-[sulfur-carrier protein]. Sulfur-carrier protein + ATP <=> Adenylyl-[sulfur-carrier protein] + Diphosphate (R07459, EC 2.7.7.73). Catalysed by sulfur carrier protein ThiS adenylyltransferase: ABE65_019760.
(2) Adenylyl-[sulfur-carrier protein] => Thiocarboxy-[sulfur-carrier protein]. [Enzyme]-S-sulfanylcysteine + Adenylyl-[sulfur-carrier protein] + Reduced acceptor <=> AMP + Thiocarboxy-[sulfur-carrier protein] + [Enzyme]-cysteine + Acceptor (R07461, EC 2.8.1.4). Catalysed by tRNA uracil 4-sulfurtransferase: ABE65_015665.
(3) New starting compound: Glycine => Iminoglycine. Glycine + Oxygen <=> Iminoglycine + Hydrogen peroxide (R07463, EC 1.4.3.19). Catalysed by glycine oxidase: ABE65_019770.
(4) 1-Deoxy-D-xylulose 5-phosphate + Iminoglycine + Thiocarboxy-[sulfur-carrier protein] => 2-[(2R,5Z)-2-Carboxy-4-methylthiazol-5(2H)-ylidene]ethyl phosphate. 1-Deoxy-D-xylulose 5-phosphate + Iminoglycine + Thiocarboxy-[sulfur-carrier protein] <=> 2-[(2R,5Z)-2-Carboxy-4-methylthiazol-5(2H)-ylidene]ethyl phosphate + Sulfur-carrier protein + 2 H2O (R10247, EC 2.8.1.10). Catalysed by thiazole synthase: ABE65_019765.
(5) 2-[(2R,5Z)-2-Carboxy-4-methylthiazol-5(2H)-ylidene]ethyl phosphate <=> 2-(2-Carboxy-4-methylthiazol-5-yl)ethyl phosphate (R09977, EC 5.3.99.10). Catalysed by thiazole tautomerase (transcriptional regulator TenI): ABE65_019775.
(6) New starting compound: Aminoimidazole ribotide => 4-Amino-2-methyl-5-(phosphooxymethyl)pyrimidine. Reaction R03472. No gene is listed for this step.
(7) 4-Amino-2-methyl-5-(phosphooxymethyl)pyrimidine => 4-Amino-5-hydroxymethyl-2-methylpyrimidine diphosphate. ATP + 4-Amino-2-methyl-5-(phosphooxymethyl)pyrimidine <=> ADP + 4-Amino-5-hydroxymethyl-2-methylpyrimidine diphosphate (R04509, EC 2.7.4.7). Catalysed by hydroxymethylpyrimidine/phosphomethylpyrimidine kinase: ABE65_006560.
(8) 4-Amino-5-hydroxymethyl-2-methylpyrimidine diphosphate + 2-(2-Carboxy-4-methylthiazol-5-yl)ethyl phosphate => Thiamin monophosphate. 4-Amino-5-hydroxymethyl-2-methylpyrimidine diphosphate + 2-(2-Carboxy-4-methylthiazol-5-yl)ethyl phosphate <=> Thiamin monophosphate + Diphosphate + CO2 (R10712, EC 2.5.1.3). Catalysed by thiamine-phosphate pyrophosphorylase: ABE65_006570.
(9) Thiamin monophosphate => Thiamin diphosphate. ATP + Thiamin monophosphate <=> ADP + Thiamin diphosphate (R00617, EC 2.7.4.16). Catalysed by thiamine-monophosphate kinase: ABE65_002750.

Thiamine salvage pathway, HMP/HET => TMP (module M00899, partly present):
(1) 5-(2-Hydroxyethyl)-4-methylthiazole => 4-Methyl-5-(2-phosphooxyethyl)thiazole. Reaction R04448. No gene is listed for this step.
(2) New starting compound: 4-Amino-5-hydroxymethyl-2-methylpyrimidine => 4-Amino-2-methyl-5-(phosphooxymethyl)pyrimidine. ATP + 4-Amino-5-hydroxymethyl-2-methylpyrimidine <=> ADP + 4-Amino-2-methyl-5-(phosphooxymethyl)pyrimidine (R03471, EC 2.7.1.49). Catalysed by hydroxymethylpyrimidine/phosphomethylpyrimidine kinase: ABE65_006560.
(3) 4-Amino-2-methyl-5-(phosphooxymethyl)pyrimidine => 4-Amino-5-hydroxymethyl-2-methylpyrimidine diphosphate. Reaction R04509 (ABE65_006560), as in step 7 of module M00895.
(4) 4-Amino-5-hydroxymethyl-2-methylpyrimidine diphosphate + 4-Methyl-5-(2-phosphooxyethyl)thiazole => Thiamin monophosphate. 4-Amino-5-hydroxymethyl-2-methylpyrimidine diphosphate + 4-Methyl-5-(2-phosphooxyethyl)thiazole <=> Diphosphate + Thiamin monophosphate (R03223, EC 2.5.1.3). Catalysed by thiamine-phosphate pyrophosphorylase: ABE65_006570.

Further reactions:
  Thiamin monophosphate => Thiamine. Thiamin monophosphate + H2O <=> Thiamine + Orthophosphate (R02135, EC 3.1.3.1, 3.1.3.100). Catalysed by alkaline phosphatase: ABE65_020605; ribosome biogenesis GTPase / thiamine phosphate phosphatase: ABE65_002375, ABE65_008395.
  Thiamine => Thiamin diphosphate. ATP + Thiamine <=> AMP + Thiamin diphosphate (R00619, EC 2.7.6.2). Catalysed by thiamine pyrophosphokinase: ABE65_008410.
  Thiamin diphosphate => Thiamin monophosphate. Thiamin diphosphate + H2O <=> Thiamin monophosphate + Orthophosphate (R00615, EC 3.6.1.-). Catalysed by ribosome biogenesis GTPase / thiamine phosphate phosphatase: ABE65_002375, ABE65_008395.
  Thiamin diphosphate => Thiamin triphosphate. Thiamin diphosphate + ADP <=> Thiamin triphosphate + AMP (R11319, EC 2.7.4.3). Catalysed by adenylate kinase: ABE65_000705.
  Thiamine => 4-Amino-5-hydroxymethyl-2-methylpyrimidine + 5-(2-Hydroxyethyl)-4-methylthiazole. Thiamine + H2O <=> 4-Amino-5-hydroxymethyl-2-methylpyrimidine + 5-(2-Hydroxyethyl)-4-methylthiazole + H+ (R02133, EC 3.5.99.2). Catalysed by thiaminase (transcriptional activator TenA): ABE65_009810.
  4-Amino-5-aminomethyl-2-methylpyrimidine => 4-Amino-5-hydroxymethyl-2-methylpyrimidine. 4-Amino-5-aminomethyl-2-methylpyrimidine + H2O <=> 4-Amino-5-hydroxymethyl-2-methylpyrimidine + Ammonia (R09993, EC 3.5.99.2). Catalysed by thiaminase (transcriptional activator TenA): ABE65_009810.
  D-Glyceraldehyde 3-phosphate + Pyruvate => 1-Deoxy-D-xylulose 5-phosphate. Pyruvate + D-Glyceraldehyde 3-phosphate <=> 1-Deoxy-D-xylulose 5-phosphate + CO2 (R05636, EC 2.2.1.7). Catalysed by 1-deoxy-D-xylulose-5-phosphate synthase: ABE65_013770.
  [Enzyme]-cysteine + L-Cysteine => [Enzyme]-S-sulfanylcysteine. [Enzyme]-cysteine + L-Cysteine <=> [Enzyme]-S-sulfanylcysteine + L-Alanine (R07460, EC 2.8.1.7). Catalysed by cysteine desulfurase: ABE65_014780, ABE65_014930, ABE65_015670.
